One subsystem of EMBL GEMs Nitrosomonas communis Nm2, a genome-scale metabolic model of Nitrosomonas communis Nm2: 4 reactions.
The model file names no subsystems; reactions are grouped by the subsystem or pathway that their identifiers have in BiGG, VMH, KEGG or MetaCyc, so a group may be only a fragment of its pathway.

1. Galactosyltransferase LPS O antigen biosynthesis
   Undecaprenyl phosphate + UDPgalactose -> UMP + Undecaprenyl-diphosphate-galactose  (cytosol)

2. Rhamnosyl transferase LPS O antigen biosynthesis
   DTDP-L-rhamnose + Undecaprenyl-diphosphate-galactose -> DTDP + H+ + Undecaprenyl-diphosphate-galactose-rhamnose  (cytosol)

3. Mannosyl transferase LPS O antigen biosynthesis
   GDP-D-mannose + Undecaprenyl-diphosphate-galactose-rhamnose -> GDP + H+ + Undecaprenyl-diphosphate-galactose-rhamnose-mannose  (cytosol)

4. Abequosyl transferase LPS O antigen biosynthesis
   Undecaprenyl-diphosphate-galactose-rhamnose-mannose + CDP-abequose -> CDP + H+ + Undecaprenyl diphosphate galactose-rhamnose-mannose-abequose  (cytosol)

Subsystem: Lipopolysaccharide Biosynthesis / Recycling